# Lipid metabolism > lipid A biosynthesis > UDP-N-acetylglucosamine O-acyltransferase (LpxA)

Organism: Erigeron canadensis
Source: MapMan bin assignment (PLAZA 5.0)

Genes assigned to this bin (1):
- ECA234G0840

Identifier: 5.6.1
Parent bin: Lipid metabolism > lipid A biosynthesis
